CMP-3-deoxy-D-manno-octulosonate biosynthesis in Rhodoferax antarcticus ANT.BR

Class: Nucleotide-sugar biosynthesis. Proteins placed by automatic annotation (unreviewed entries).

Sub-pathway: CMP-3-deoxy-D-manno-octulosonate from 3-deoxy-D-manno-octulosonate and CTP
Step 1 of 1: 3-deoxy-manno-octulosonate cytidylyltransferase (EC 2.7.7.38). Genes: kdsB (BLL52_2984, A0A1Q8YFC0)
  3-deoxy-alpha-D-manno-oct-2-ulosonate + CTP = CMP-3-deoxy-beta-D-manno-octulosonate + diphosphate [RHEA:23448]
